Efferocytosis - Moritella marina
KEGG pathway mmaa04148
Organism: Moritella marina (Prokaryotes > Bacteria > other Gammaproteobacteria > Moritella)
The steps and any description are KEGG's general ones. This genome's genes are matched to them by orthology.
Only part of this genome's gene assignments is listed here.
Class: Cellular Processes > Transport and catabolism

## Genes
  petA (FR932_19125): ubiquinol-cytochrome c reductase iron-sulfur subunit [K00411; EC 7.1.1.8]
